A KEGG organism pathway
Organism: Carbonicoccus zhangzhihongae (Prokaryotes > Bacteria > Actinomycetota > Carbonicoccus)
Genes are placed on KEGG's reference pathway by orthology. The organism may not use every step.
Only part of this genome's gene assignments is listed here.

Reactions
L-Asparaginyl-tRNA(Asn) => L-Aspartyl-tRNA(Asn). L-Asparaginyl-tRNA(Asn) + L-Glutamate + Orthophosphate + ADP <=> L-Aspartyl-tRNA(Asn) + L-Glutamine + ATP + H2O (R04212, EC 6.3.5.6). Catalysed by aspartyl-tRNA(Asn)/glutamyl-tRNA(Gln) amidotransferase subunit B: gatB (ACQBAR_08000).
Glutaminyl-tRNA => L-Glutamyl-tRNA(Gln). Glutaminyl-tRNA + L-Glutamate + Orthophosphate + ADP <=> L-Glutamyl-tRNA(Gln) + L-Glutamine + ATP + H2O (R03905, EC 6.3.5.7). Catalysed by aspartyl-tRNA(Asn)/glutamyl-tRNA(Gln) amidotransferase subunit B: gatB.

The pathway described above: Aminoacyl-tRNA biosynthesis - Carbonicoccus zhangzhihongae
KEGG pathway czn00970
Class: Genetic Information Processing > Translation
